Organism: Actinidia chinensis
Source: MapMan bin assignment (PLAZA 5.0)

Genes assigned to this bin (3):
- Actinidia11234
- Actinidia19723
- Actinidia22370

MapMan bin: Protein biosynthesis > ribosome biogenesis > large ribosomal subunit (LSU) > LSU proteome > component RPL4
Identifier: 17.1.2.1.2
Parent bin: Protein biosynthesis > ribosome biogenesis > large ribosomal subunit (LSU) > LSU proteome
